AGORA2 Bacteroides thetaiotaomicron ERR2230081: Pyruvate metabolism
Organism: Bacteroides thetaiotaomicron ERR2230081
13 reactions and 16 genes.

1. Malic Enzyme (NADP) (ME2), EC 1.1.1.40
   L-malate + NADP+ -> CO2 + NADPH + Pyruvate  (cytosol)
   Genes: ERR2230081.contigs.RAST.CDS.3938

2. D-Lactate Dehydrogenase (LDH_D), EC 1.1.1.28
   D-lactate + NAD+ <-> H+ + NADH + Pyruvate  (cytosol)
   Genes: ERR2230081.contigs.RAST.CDS.886

3. pyruvate formate lyase (PFL), EC 2.3.1.54
   CoA + Pyruvate -> Acetyl-CoA + Formate  (cytosol)
   Genes: (ERR2230081.contigs.RAST.CDS.1418 or ERR2230081.contigs.RAST.CDS.1181) or (ERR2230081.contigs.RAST.CDS.1180 or ERR2230081.contigs.RAST.CDS.1417 or ERR2230081.contigs.RAST.CDS.2235)

4. Acetyl-CoA:carbon-dioxide ligase (ADP-forming) (ACCOACL), EC 6.4.1.2
   Acetyl-CoA + Carboxybiotin-carboxyl-carrier protein -> Holocarboxylase (biotin covalent bound to Lys residue of apoC) + Malonyl-CoA  (cytosol)
   Genes: (ERR2230081.contigs.RAST.CDS.3958 or ERR2230081.contigs.RAST.CDS.3035) and (ERR2230081.contigs.RAST.CDS.3958 or ERR2230081.contigs.RAST.CDS.3035)

5. Pyruvate-flavodoxin oxidoreductase (EC 1.2.7.-) (POR4), EC 1.2.7.1
   Acetyl-CoA + CO2 + Reduced ferredoxin <-> CoA + Oxidized ferredoxin + H+ + Pyruvate  (cytosol)
   Genes: ERR2230081.contigs.RAST.CDS.1845

6. pyruvate oxidase (POX), EC 1.2.2.2
   H2O + Pyruvate + Ubiquinone-8 -> Acetate + CO2 + Ubiquinol-8  (cytosol)
   Genes: ERR2230081.contigs.RAST.CDS.1768

7. acetate kinase (ACKr), EC 2.7.2.1
   Acetate + ATP <-> Acetyl phosphate + ADP  (cytosol)
   Genes: ERR2230081.contigs.RAST.CDS.2784

8. phosphotransacetylase (PTAr), EC 2.3.1.8
   Acetyl-CoA + phosphate <-> Acetyl phosphate + CoA  (cytosol)
   Genes: ERR2230081.contigs.RAST.CDS.2783

9. Methylglyoxal Synthase (MGSA), EC 4.2.3.3
   Dihydroxyacetone phosphate -> methylglyoxal + phosphate  (cytosol)
   Genes: ERR2230081.contigs.RAST.CDS.3205

10. Lactoylglutathione Lyase (LGTHL), EC 4.4.1.5
   Reduced glutathione + methylglyoxal -> (R)-S-lactoylglutathionate(1-)  (cytosol)
   Genes: ERR2230081.contigs.RAST.CDS.881

11. Hydroxyacylglutathione Hydrolase (GLYOX), EC 3.1.2.6
   H2O + (R)-S-lactoylglutathionate(1-) -> Reduced glutathione + H+ + D-lactate  (cytosol)
   Genes: ERR2230081.contigs.RAST.CDS.809

12. D-Lactate dehydrogenase irreversible (D_LACD), EC 1.1.2.4, 1.1.2.5
   2 Ferricytochrome c + D-lactate -> 2 Ferrocytochrome C + 2 H+ + Pyruvate  (cytosol)
   Genes: ERR2230081.contigs.RAST.CDS.886

13. D-lactate dehydrogenase (LDH_D2), EC 1.1.2.4
   D-lactate + Ubiquinone-8 -> Pyruvate + Ubiquinol-8  (cytosol)
   Genes: ERR2230081.contigs.RAST.CDS.886

Genes: ERR2230081.contigs.RAST.CDS.3958, ERR2230081.contigs.RAST.CDS.3035, ERR2230081.contigs.RAST.CDS.2784, ERR2230081.contigs.RAST.CDS.886, ERR2230081.contigs.RAST.CDS.809, ERR2230081.contigs.RAST.CDS.881, ERR2230081.contigs.RAST.CDS.3938, ERR2230081.contigs.RAST.CDS.3205, ERR2230081.contigs.RAST.CDS.1418, ERR2230081.contigs.RAST.CDS.1181, ERR2230081.contigs.RAST.CDS.1180, ERR2230081.contigs.RAST.CDS.1417, ERR2230081.contigs.RAST.CDS.2235, ERR2230081.contigs.RAST.CDS.1845, ERR2230081.contigs.RAST.CDS.1768, ERR2230081.contigs.RAST.CDS.2783